Solute transport > primary active transport > P-type ATPase superfamily > P4 family > phospholipid flippase complex
Spirodela polyrhiza, MapMan bin assignment (PLAZA 5.0)

Identifier: 24.1.2.4.1
Parent bin: Solute transport > primary active transport > P-type ATPase superfamily > P4 family
Child terms with annotated genes: Solute transport > primary active transport > P-type ATPase superfamily > P4 family > phospholipid flippase complex > P4-type ATPase component ALA (8); Solute transport > primary active transport > P-type ATPase superfamily > P4 family > phospholipid flippase complex > regulatory component ALIS (3)

Solute transport > primary active transport > P-type ATPase superfamily > P4 family > phospholipid flippase complex > P4-type ATPase component ALA (8):
Spipo0G0070500 Spipo19G0019500 Spipo19G0037400 Spipo21G0026800 Spipo3G0006200 Spipo3G0006300 Spipo3G0014100 Spipo9G0010100

Solute transport > primary active transport > P-type ATPase superfamily > P4 family > phospholipid flippase complex > regulatory component ALIS (3):
Spipo32G0011200 Spipo13G0057700 Spipo17G0034700
